Phenylacetate degradation in Actinacidiphila reveromycinica

Class: Aromatic compound metabolism. Proteins placed by automatic annotation (unreviewed entries).

Member: phenylacetate--CoA ligase (EC 6.2.1.30). Genes: RVR_111 (A0A7U3UMJ6)
  2-phenylacetate + ATP + CoA = phenylacetyl-CoA + AMP + diphosphate [RHEA:20956]
